Pectin degradation in Suillus luteus UH-Slu-Lm8-n1

Class: Glycan metabolism. Proteins placed by automatic annotation (unreviewed entries).

Other members. Genes: CY34DRAFT_72818 (A0A0D0BQT8), CY34DRAFT_628369 (A0A0D0BSC1)
